Cysteine Metabolism in Rubrimonas cliftonensis DSM 15345
Subsystem of EMBL GEMs Rubrimonas cliftonensis DSM 15345, a genome-scale metabolic model of Rubrimonas cliftonensis DSM 15345. It holds 12 reactions and 19 genes.
The model file names no subsystems; reactions are grouped by the subsystem or pathway that their identifiers have in BiGG, VMH, KEGG or MetaCyc, so a group may be only a fragment of its pathway.

1. Alanyl aminopeptidase (cys-gly) (AMPTASECG), EC 3.4.13.18
   Cys-Gly + H2O => L-Cysteine + Glycine  (cytosol)
   Genes: WP_093248076.1 or WP_093248178.1 or WP_093255099.1

2. Cysteine synthase  Thiosulfate (AHSERL4), EC 2.5.1.47, 2.5.1.49, 4.2.99.8
   O-Acetyl-L-serine + Reduced thioredoxin + Thiosulfate <=> Acetate + L-Cysteine + H+ + Sulfite + Oxidized thioredoxin  (cytosol)
   Genes: WP_093248018.1

3. Cysteine Desulfhydrase (CYSDS), EC 4.4.1.8
   L-Cysteine + H2O => Hydrogen sulfide + Ammonium + Pyruvate  (cytosol)
   Genes: WP_093249549.1 or WP_093251521.1

4. Cysteine synthase (CYSS), EC 2.5.1.65
   O-Acetyl-L-serine + Hydrogen sulfide => Acetate + L-Cysteine + H+  (cytosol)
   Genes: WP_093248018.1 or WP_093248199.1 or WP_093252895.1

5. Cysteine synthase (CYSS_2), EC 2.5.1.47, 2.5.1.65
   O-Acetyl-L-serine + Hydrogen sulfide => Acetate + L-Cysteine  (cytosol)
   Genes: WP_093248018.1

6. Sulfate adenyltransferase (SADT2), EC 2.7.7.4
   ATP + GTP + H2O + Sulfate => Adenosine 5'-phosphosulfate + GDP + Phosphate + Diphosphate  (cytosol)
   Genes: WP_093257245.1

7. Adenylyl-sulfate kinase (ADSK), EC 2.7.1.25
   Adenosine 5'-phosphosulfate + ATP => ADP + H+ + 3'-Phosphoadenylyl sulfate  (cytosol)
   Genes: WP_093254221.1

8. Phosphoadenylyl-sulfate reductase (thioredoxin) (PAPSR), EC 1.8.4.8
   3'-Phosphoadenylyl sulfate + Reduced thioredoxin => 2 H+ + Adenosine 3',5'-bisphosphate + Sulfite + Oxidized thioredoxin  (cytosol)
   Genes: WP_093253595.1 or WP_093254994.1 or WP_093256152.1

9. 3',5'-bisphosphate nucleotidase (BPNT), EC 3.1.3.7
   H2O + Adenosine 3',5'-bisphosphate => AMP + Phosphate  (cytosol)
   Genes: WP_093247618.1 or WP_093254216.1

10. Phosphoadenylyl-sulfate reductase (glutaredoxin) (PAPSR2), EC 1.8.4.8
   Glutaredoxin (reduced) + 3'-Phosphoadenylyl sulfate => Glutaredoxin (oxidized) + 2 H+ + Adenosine 3',5'-bisphosphate + Sulfite  (cytosol)
   Genes: WP_093253528.1

11. Serine O-acetyltransferase (SERAT), EC 2.3.1.30
   Acetyl-CoA + L-Serine <=> O-Acetyl-L-serine + CoA  (cytosol)
   Genes: WP_093250319.1 or WP_093251418.1

12. O-acetyl-L-serine sulfhydrylase (SLCYSS), EC 2.5.1.47
   O-Acetyl-L-serine + Thiosulfate => Acetate + S-Sulfo-L-cysteine  (cytosol)
   Genes: WP_093248018.1 or WP_093255662.1

Genes: WP_093254221.1, WP_093248018.1, WP_093248076.1, WP_093248178.1, WP_093255099.1, WP_093247618.1, WP_093254216.1, WP_093249549.1, WP_093251521.1, WP_093248199.1, WP_093252895.1, WP_093253595.1, WP_093254994.1, WP_093256152.1, WP_093253528.1, WP_093257245.1, WP_093250319.1, WP_093251418.1, WP_093255662.1